A KEGG organism pathway
Organism: Rhinopithecus roxellana (golden snub-nosed monkey) (Eukaryotes > Animals > Mammals > Primates)
Genes are placed on KEGG's reference pathway by orthology. The organism may not use every step.

[Interactions and regulation (reference wiring, genes placed by orthology)]
- IL25 activates the complex of IL17RA + IL17RB.
- The complex of IL17RA + IL17RB activates TRADD and the complex of TRAF6 + TRAF3IP2.
- TRADD activates FADD.
- FADD activates CASP3/CASP8/104666783 [CASP3].
- The complex of TRAF6 + TRAF3IP2 indirectly activates NFKB1/RELA and FOS group (FOS, FOSB, JUN, JUND, FOSL1).
- FOS group induces expression of IL4, IL5, IL13 and CCL17.
- NFKB1/RELA induces expression of IL4, IL5, IL13 and CCL17.
- TRAF3IP2 activates IL17A and IL17RA.
- IL17A activates the complex of IL17RA + IL17RC.
- The complex of IL17RA + IL17RC indirectly activates MAPK1/MAPK3 and GSK3B.
- The complex of IL17RA + IL17RC binds TRAF3IP2.
- TRAF3IP2 activates the complex of TRAF5 + TRAF2.
- TRAF3IP2 activates TRAF6 by ubiquitination.
- TRAF6 activates the complex of MAP3K7 + TAB3 + TAB2/115899261 [MAP3K7IP2] and CEBPB.
- TRAF6 indirectly activates MAPK12 group (MAPK12, MAPK11, MAPK14, MAPK13, MAPK10, MAPK9, MAPK8, MAPK1, MAPK3, MAPK6, MAPK4, MAPK7, MAPK15).
- The complex of MAP3K7 + TAB3 + TAB2/115899261 [MAP3K7IP2] activates the complex of IKBKB + CHUK + IKBKG by phosphorylation.
- The complex of IKBKB + CHUK + IKBKG phosphorylates NFKBIA.
- MAPK12 group activates FOS group.
- FOS group induces expression of CXCL1 group (CXCL1, 104654807 [CXCL1_2_3], 104658882 [CXCL1_2_3], 104658884 [CXCL1_2_3]), CXCL6 group (CXCL6, 104654808 [CXCL5_6], 104658880 [CXCL5_6], 104658883 [CXCL5_6]), CXCL8, CXCL10, 104675111 [CCL7], CCL20, IL6, TNF, PTGS2, CSF3, CSF2, 104675523 [DEFB4], MUC5AC/MUC5B, 104676348 [S100A7]/115899214 [S100A7], S100A8, S100A9, LCN2, MMP1, MMP3 and MMP13.
- CEBPB induces expression of CXCL1 group, CXCL6 group, CXCL8, CXCL10, 104675111 [CCL7], CCL20, IL6, TNF, PTGS2, CSF3, CSF2, 104675523 [DEFB4], MUC5AC/MUC5B, 104676348 [S100A7]/115899214 [S100A7], S100A8, S100A9, LCN2, MMP1, MMP3 and MMP13.
- The complex of TRAF5 + TRAF2 activates ELAVL1.
- The complex of TRAF5 + TRAF2 inhibits SRSF1.
- GSK3B inhibits CEBPB by phosphorylation.
- MAPK1/MAPK3 inhibits CEBPB by phosphorylation.
- TRAF3 inhibits the complex of IL17RA + IL17RC.
- The complex of TNFAIP3 + ANAPC5 inhibits TRAF6.
- The complex of TNFAIP3 + ANAPC5 binds the complex of IL17RA + IL17RC.
- TBK1 inhibits TRAF3IP2 by phosphorylation.
- NFKB1/RELA induces expression of CXCL1 group, CXCL6 group, CXCL8, CXCL10, 104675111 [CCL7], CCL20, IL6, TNF, PTGS2, CSF3, CSF2, 104675523 [DEFB4], MUC5AC/MUC5B, 104676348 [S100A7]/115899214 [S100A7], S100A8, S100A9, LCN2, MMP1, MMP3 and MMP13.
- NFKB1/RELA dissociates from NFKBIA.
- IL17F activates the complex of IL17RA + IL17RC.
- TRAF4 inhibits TRAF3IP2.
- IKBKE activates TRAF3IP2 by phosphorylation.
- USP25 inhibits TRAF6 and the complex of TRAF5 + TRAF2.
- IL17C activates the complex of IL17RA + IL17RE.
- The complex of IL17RA + IL17RE activates the complex of TRAF6 + TRAF3IP2.
- The complex of TRAF6 + TRAF3IP2 indirectly activates NFKB1/RELA and FOS group.
- FOS group induces expression of IL1B and IFNG.
- NFKB1/RELA induces expression of IL1B and IFNG.
- IL17B activates IL17RB.
- IL17RB activates the complex of TRAF6 + TRAF3IP2.
- The complex of TRAF6 + TRAF3IP2 indirectly activates NFKB1/RELA and FOS group.

[Genes]
- MMP1 (104674665): interstitial collagenase [K01388; EC 3.4.24.7]
- MMP3 (104674668): stromelysin-1 [K01394; EC 3.4.24.17]
- 104666783: caspase-3-like [K02187; EC 3.4.22.56]
- CASP3 (104673791): caspase-3 [K02187; EC 3.4.22.56]
- FADD (104677132): FAS-associated death domain protein [K02373]
- NFKB1 (104662315): nuclear factor NF-kappa-B p105 subunit isoform X1 [K02580]
- GSK3B (104680990): glycogen synthase kinase-3 beta isoform X1 [K03083; EC 2.7.11.26]
- TNF (104661913): tumor necrosis factor isoform X1 [K03156]
- TRADD (104655653): tumor necrosis factor receptor type 1-associated DEATH domain protein isoform X2 [K03171]
- TRAF2 (104669650): TNF receptor-associated factor 2 isoform X2 [K03173; EC 2.3.2.27]
- TRAF3 (104654431): TNF receptor-associated factor 3 isoform X1 [K03174]
- TRAF6 (104658364): LOW QUALITY PROTEIN: TNF receptor-associated factor 6 [K03175; EC 2.3.2.27]
- ANAPC5 (104666274): anaphase-promoting complex subunit 5 isoform X1 [K03352]
- HSP90AA1 (104654438): heat shock protein HSP 90-alpha [K04079]
- HSP90AB1 (104667373): heat shock protein HSP 90-beta [K04079]
- 104682584: LOW QUALITY PROTEIN: heat shock protein HSP 90-alpha-like [K04079]
- MAPK1 (104676897): mitogen-activated protein kinase 1 [K04371; EC 2.7.11.24]
- MAPK3 (104681150): LOW QUALITY PROTEIN: mitogen-activated protein kinase 3 [K04371; EC 2.7.11.24]
- FOS (104677590): LOW QUALITY PROTEIN: proto-oncogene c-Fos [K04379]
- CASP8 (104671864): caspase-8 isoform X1 [K04398; EC 3.4.22.61]
- TAB2 (104676257): TGF-beta-activated kinase 1 and MAP3K7-binding protein 2 [K04404]
- 115899261: TAK1-binding protein 2 [K04404]
- MAP3K7 (104657888): mitogen-activated protein kinase kinase kinase 7 isoform X1 [K04427; EC 2.7.11.25]
- MAPK10 (104668007): mitogen-activated protein kinase 10 isoform X1 [K04440; EC 2.7.11.24]
- MAPK9 (104676194): mitogen-activated protein kinase 9 isoform X1 [K04440; EC 2.7.11.24]
- MAPK8 (104678447): mitogen-activated protein kinase 8 isoform X1 [K04440; EC 2.7.11.24]
- MAPK12 (104660767): mitogen-activated protein kinase 12 isoform X1 [K04441; EC 2.7.11.24]
- MAPK11 (104660769): mitogen-activated protein kinase 11 [K04441; EC 2.7.11.24]
- MAPK14 (104682867): mitogen-activated protein kinase 14 isoform X1 [K04441; EC 2.7.11.24]
- MAPK13 (104682868): mitogen-activated protein kinase 13 isoform X1 [K04441; EC 2.7.11.24]
- JUN (104664278): transcription factor AP-1 [K04448]
- JUND (104680673): transcription factor jun-D [K04449]
- MAPK7 (104660707): mitogen-activated protein kinase 7 isoform X3 [K04464; EC 2.7.11.24]
- CHUK (104656469): inhibitor of nuclear factor kappa-B kinase subunit alpha isoform X1 [K04467; EC 2.7.11.10]
- FOSL1 (104664803): fos-related antigen 1 isoform X1 [K04502]
- IL1B (104672547): interleukin-1 beta [K04519]
- IFNG (104664085): interferon gamma [K04687]
- NFKBIA (104679802): NF-kappa-B inhibitor alpha [K04734]
- RELA (104664815): transcription factor p65 [K04735]
- IL17RA (104666766): interleukin-17 receptor A [K05164]
- IL17RB (104672386): interleukin-17 receptor B [K05165]
- IL17RC (104667153): interleukin-17 receptor C isoform X2 [K05166]
- IL17RE (104667154): interleukin-17 receptor E isoform X1 [K05168]
- IL6 (104675233): interleukin-6 isoform X1 [K05405]
- TBK1 (104680828): serine/threonine-protein kinase TBK1 isoform X1 [K05410; EC 2.7.11.10]
- CSF3 (104655117): granulocyte colony-stimulating factor isoform X1 [K05423]
- CSF2 (104659848): granulocyte-macrophage colony-stimulating factor [K05427]
- IL5 (104659838): interleukin-5 [K05428]
- IL4 (104659834): interleukin-4 isoform X1 [K05430]
- IL13 (104659835): interleukin-13 isoform X1 [K05435]
- IL17A (104663084): interleukin-17A [K05489]
- IL17B (104680768): interleukin-17B [K05490]
- IL17C (104655988): interleukin-17C [K05491]
- IL17D (104668275): interleukin-17D [K05492]
- IL25 (104674160): interleukin-25 isoform X1 [K05493]
- IL17F (104663078): interleukin-17F [K05494]
- 104654807: C-X-C motif chemokine 1/2/3 [K05505]
- CXCL1 (104658876): growth-regulated alpha protein [K05505]
- 104658882: C-X-C motif chemokine 1/2/3 [K05505]
- 104658884: C-X-C motif chemokine 1/2/3 [K05505]
- 104654808: C-X-C motif chemokine 5/6 [K05506]
- CXCL6 (104658874): C-X-C motif chemokine 6 [K05506]
- 104658880: C-X-C motif chemokine 5/6 [K05506]
- 104658883: C-X-C motif chemokine 5/6 [K05506]
- 104675111: C-C motif chemokine 7 [K05509]
- MAPK6 (104660910): mitogen-activated protein kinase 6 [K06855; EC 2.7.11.24]
- MAPK4 (104672911): mitogen-activated protein kinase 4 isoform X1 [K06855; EC 2.7.11.24]
- IKBKB (104666046): inhibitor of nuclear factor kappa-B kinase subunit beta isoform X2 [K07209; EC 2.7.11.10]
- IKBKG (104667046): NF-kappa-B essential modulator isoform X1 [K07210]
- IKBKE (104661734): inhibitor of nuclear factor kappa-B kinase subunit epsilon [K07211; EC 2.7.11.10]
- MMP13 (104674670): matrix metalloproteinase-13 (collagenase 3) [K07994; EC 3.4.24.-]
- FOSB (104673442): protein fosB isoform X1 [K09029]
- HSP90B1 (104657467): endoplasmin [K09487]
- 104667809: heat shock protein 90kDa beta [K09487]
- TRAF4 (104674107): TNF receptor-associated factor 4 [K09848]
- TRAF5 (104669508): TNF receptor-associated factor 5 [K09849]
- CXCL8 (104658873): LOW QUALITY PROTEIN: interleukin-8 [K10030]
- CEBPB (104678545): CCAAT/enhancer-binding protein beta [K10048]
- USP25 (104672377): ubiquitin carboxyl-terminal hydrolase 25 isoform X1 [K11849; EC 3.4.19.12]
- TNFAIP3 (104675026): tumor necrosis factor alpha-induced protein 3 [K11859; EC 3.4.19.12]
- PTGS2 (104664377): prostaglandin G/H synthase 2 [K11987; EC 1.14.99.1]
- CXCL10 (104673151): C-X-C motif chemokine 10 [K12671]
- TAB3 (104658207): TAK1-binding protein 3 [K12793]
- SRSF1 (104669818): serine/arginine-rich splicing factor 1 [K12890]
- ELAVL1 (104679463): ELAV-like protein 1 [K13088]
- MUC5AC (104680737): mucin-5 [K13908]
- MUC5B (104680791): mucin-5 [K13908]
- CCL20 (104671957): C-C motif chemokine 20 isoform X1 [K14625]
- MAPK15 (104679800): mitogen-activated protein kinase 15 [K19603; EC 2.7.11.24]
- CCL17 (104664052): C-C motif chemokine 17 [K21083]
- 104675523: beta-defensin 4 [K21100]
- TRAF3IP2 (104668859): adaptor protein CIKS [K21124]
- 104676348: protein S100-A7 [K21126]
- 115899214: protein S100-A7 isoform X1 [K21126]
- S100A8 (104676350): protein S100-A8 [K21127]
- S100A9 (104676352): protein S100-A9 [K21128]
- LCN2 (104665861): lipocalin 2 [K21129]

This pathway is IL-17 signaling pathway - Rhinopithecus roxellana (golden snub-nosed monkey).
KEGG pathway rro04657
Class: Organismal Systems > Immune system
